MapMan bin: Protein homeostasis > ubiquitin-proteasome system > ubiquitin-fold protein conjugation > ubiquitin conjugation (ubiquitylation) > ubiquitin-ligase E3 activities > RING-domain E3 ligase activities > E3 ubiquitin ligase (PIR)
Species: Calamus simplicifolius
Database: MapMan bin assignment (PLAZA 5.0)
Identifier: 19.2.2.1.4.3.7
Parent bin: Protein homeostasis > ubiquitin-proteasome system > ubiquitin-fold protein conjugation > ubiquitin conjugation (ubiquitylation) > ubiquitin-ligase E3 activities > RING-domain E3 ligase activities

Genes assigned to this bin (8):
CALSI_Maker00049206, CALSI_Maker00032263, CALSI_Maker00002519, CALSI_Maker00003940, CALSI_Maker00006915, CALSI_Maker00003945, CALSI_Maker00050715, CALSI_Maker00040810
